AGORA2 Leuconostoc pseudomesenteroides ERR2221296: Respiration
Organism: Leuconostoc pseudomesenteroides ERR2221296
7 reactions and 11 genes.
Reactions are grouped by the subsystem they have in other AGORA2 strains.

1. ATP synthase (four protons for one ATP) (ATPS4), EC 3.6.3.14
   ADP [cytoplasm] + 4 H+ [extracellular] + phosphate [cytoplasm] → ATP [cytoplasm] + H2O [cytoplasm] + 3 H+ [cytoplasm]
   Genes: unknown gene and ERR2221296.contigs.RAST.CDS.769 and unknown gene and ERR2221296.contigs.RAST.CDS.767 and unknown gene and ERR2221296.contigs.RAST.CDS.770 and ERR2221296.contigs.RAST.CDS.771 and ERR2221296.contigs.RAST.CDS.768 and unknown gene
   MetaNetX MNXR81785

2. cytochrome oxidase bd (ubiquinol-8: 2 protons) (CYTBD), EC 1.10.3.14
   2 H+ [cytoplasm] + 0.5 O2 [cytoplasm] + Ubiquinol-8 [cytoplasm] → H2O [cytoplasm] + 2 H+ [extracellular] + Ubiquinone-8 [cytoplasm]
   Genes: (ERR2221296.contigs.RAST.CDS.2038 and ERR2221296.contigs.RAST.CDS.2037) or (ERR2221296.contigs.RAST.CDS.2040 and ERR2221296.contigs.RAST.CDS.2039 and unknown genes
   MetaNetX MNXR55178

3. hydrogenase (ubiquinone-8: 2 protons) (HYD1), EC 1.12.99.6
   Hydrogen [cytoplasm] + 2 H+ [cytoplasm] + Ubiquinone-8 [cytoplasm] → 2 H+ [extracellular] + Ubiquinol-8 [cytoplasm]
   Genes: ERR2221296.contigs.RAST.CDS.2037 and unknown genes
   MetaNetX MNXR69266

4. NADH dehydrogenase (ubiquinone-8 ) (NADH5), EC 1.6.5.3
   H+ + NADH + Ubiquinone-8 → NAD+ + Ubiquinol-8  (cytoplasm)
   Genes: ERR2221296.contigs.RAST.CDS.2163 or ERR2221296.contigs.RAST.CDS.1417
   MetaNetX MNXR83430

5. NADH dehydrogenase (demethylmenaquinone-8 & 0 protons) (NADH9), EC 1.6.5.3
   2-Demethylmenaquinone 8 + H+ + NADH → 2-Demethylmenaquinol 8 + NAD+  (cytoplasm)
   Genes: ERR2221296.contigs.RAST.CDS.2163 or ERR2221296.contigs.RAST.CDS.1417
   MetaNetX MNXR26765

6. cytochrome oxidase bd (menaquinol-8: 2 protons) (CYTBD2), EC 1.10.3.12
   2 H+ [cytoplasm] + Menaquinol 8 [cytoplasm] + 0.5 O2 [cytoplasm] → H2O [cytoplasm] + 2 H+ [extracellular] + Menaquinone 8 [cytoplasm]
   Genes: ERR2221296.contigs.RAST.CDS.2037 or ERR2221296.contigs.RAST.CDS.2038
   MetaNetX MNXR68616

7. NADH dehydrogenase (menaquinone-8 & 0 protons) (NADH10), EC 1.6.5.3
   H+ + Menaquinone 8 + NADH → Menaquinol 8 + NAD+  (cytoplasm)
   Genes: ERR2221296.contigs.RAST.CDS.1417 or ERR2221296.contigs.RAST.CDS.2163
   MetaNetX MNXR83428

Genes: ERR2221296.contigs.RAST.CDS.769, ERR2221296.contigs.RAST.CDS.767, ERR2221296.contigs.RAST.CDS.770, ERR2221296.contigs.RAST.CDS.771, ERR2221296.contigs.RAST.CDS.768, ERR2221296.contigs.RAST.CDS.2038, ERR2221296.contigs.RAST.CDS.2037, ERR2221296.contigs.RAST.CDS.2040, ERR2221296.contigs.RAST.CDS.2039, ERR2221296.contigs.RAST.CDS.1417, ERR2221296.contigs.RAST.CDS.2163